EMBL GEMs Desulfotomaculum alkaliphilum DSM 12257: Membrane bioenergetics
Organism: Desulfotomaculum alkaliphilum DSM 12257
3 reactions and 2 genes.
The model file names no subsystems; reactions are grouped by the subsystem or pathway that their identifiers have in BiGG, VMH, KEGG or MetaCyc, so a group may be only a fragment of its pathway.

reaction | equation | compartment | EC | gene rule | PMID
FMN reductase  NADPH dependent | FMN + H+ + NADPH => NADP+ + Flavin mononucleotide reduced | cytosol | - | WP_031517845.1 | -
NADH dehydrogenase  Menaquinone 7  no proton | H+ + NADH + Menaquinone 7 => NAD+ + Menaquinol 7 | cytosol | - | WP_084170982.1 | -
Nitrate reductase | 2 H+ [cytosol] + Nitrate [cytosol] + Menaquinol 7 [cytosol] => H2O [cytosol] + Nitrite [cytosol] + 2 H+ [extracellular space] + Menaquinone 7 [cytosol] | several | - | - | -

Genes: WP_031517845.1, WP_084170982.1